Dimethylallyl diphosphate biosynthesis in Aeromonas simiae

Class: Isoprenoid biosynthesis. Proteins placed by automatic annotation (unreviewed entries).

Sub-pathway: dimethylallyl diphosphate from (2E)-4-hydroxy-3-methylbutenyl diphosphate
Step 1 of 1: 4-hydroxy-3-methylbut-2-enyl diphosphate reductase (EC 1.17.7.4). Genes: ispH (FE240_15950, A0A5J6WYB6)
  isopentenyl diphosphate + 2 oxidized [2Fe-2S]-[ferredoxin] + H2O = (2E)-4-hydroxy-3-methylbut-2-enyl diphosphate + 2 reduced [2Fe-2S]-[ferredoxin] + 2 H(+) [RHEA:24488]
  dimethylallyl diphosphate + 2 oxidized [2Fe-2S]-[ferredoxin] + H2O = (2E)-4-hydroxy-3-methylbut-2-enyl diphosphate + 2 reduced [2Fe-2S]-[ferredoxin] + 2 H(+) [RHEA:24825]
